A KEGG organism pathway
Organism: Limnoglobus roseus (Prokaryotes > Bacteria > Planctomycetota > Limnoglobus)
Derived from the reference map by orthology, which does not show that the pathway is active here.

Reaction sequence 1
Step 1: 5-Phospho-alpha-D-ribose 1-diphosphate + L-Glutamine => 5-Phosphoribosylamine. 5-Phosphoribosylamine + Diphosphate + L-Glutamate <=> L-Glutamine + 5-Phospho-alpha-D-ribose 1-diphosphate + H2O (R01072, EC 2.4.2.14). Catalysed by amidophosphoribosyltransferase: PX52LOC_03984.
Step 2: 5-Phosphoribosylamine => 5'-Phosphoribosylglycinamide. ATP + 5-Phosphoribosylamine + Glycine <=> ADP + Orthophosphate + 5'-Phosphoribosylglycinamide (R04144, EC 6.3.4.13). Catalysed by phosphoribosylamine---glycine ligase: PX52LOC_05143.
Step 3: 5'-Phosphoribosylglycinamide => 5'-Phosphoribosyl-N-formylglycinamide. 10-Formyltetrahydrofolate + 5'-Phosphoribosylglycinamide <=> Tetrahydrofolate + 5'-Phosphoribosyl-N-formylglycinamide (R04325, EC 2.1.2.2). Catalysed by phosphoribosylglycinamide formyltransferase 1: PX52LOC_01171.
Step 4: 5'-Phosphoribosyl-N-formylglycinamide => 2-(Formamido)-N1-(5'-phosphoribosyl)acetamidine. ATP + 5'-Phosphoribosyl-N-formylglycinamide + L-Glutamine + H2O <=> ADP + Orthophosphate + 2-(Formamido)-N1-(5'-phosphoribosyl)acetamidine + L-Glutamate (R04463, EC 6.3.5.3). Catalysed by phosphoribosylformylglycinamidine synthase subunit PurQ / glutaminase: purQ (PX52LOC_05235); phosphoribosylformylglycinamidine synthase subunit PurSL: purL (PX52LOC_05248).
Step 5: 2-(Formamido)-N1-(5'-phosphoribosyl)acetamidine => Aminoimidazole ribotide. ATP + 2-(Formamido)-N1-(5'-phosphoribosyl)acetamidine <=> ADP + Orthophosphate + Aminoimidazole ribotide (R04208, EC 6.3.3.1). Catalysed by phosphoribosylformylglycinamidine cyclo-ligase: PX52LOC_01238.
Step 6: Aminoimidazole ribotide => 5-Carboxyamino-1-(5-phospho-D-ribosyl)imidazole. ATP + Aminoimidazole ribotide + HCO3- <=> ADP + Orthophosphate + 5-Carboxyamino-1-(5-phospho-D-ribosyl)imidazole (R07404, EC 6.3.4.18). Catalysed by 5-(carboxyamino)imidazole ribonucleotide synthase: PX52LOC_05500.
Step 7: 5-Carboxyamino-1-(5-phospho-D-ribosyl)imidazole <=> 1-(5-Phospho-D-ribosyl)-5-amino-4-imidazolecarboxylate (R07405, EC 5.4.99.18). Catalysed by 5-(carboxyamino)imidazole ribonucleotide mutase: PX52LOC_05501.
Step 8: 1-(5-Phospho-D-ribosyl)-5-amino-4-imidazolecarboxylate <=> 1-(5'-Phosphoribosyl)-5-amino-4-(N-succinocarboxamide)-imidazole. ATP + 1-(5-Phospho-D-ribosyl)-5-amino-4-imidazolecarboxylate + L-Aspartate <=> ADP + Orthophosphate + 1-(5'-Phosphoribosyl)-5-amino-4-(N-succinocarboxamide)-imidazole (R04591, EC 6.3.2.6). Catalysed by phosphoribosylaminoimidazole-succinocarboxamide synthase: PX52LOC_01424.
Step 9: 1-(5'-Phosphoribosyl)-5-amino-4-(N-succinocarboxamide)-imidazole <=> 1-(5'-Phosphoribosyl)-5-amino-4-imidazolecarboxamide. 1-(5'-Phosphoribosyl)-5-amino-4-(N-succinocarboxamide)-imidazole <=> Fumarate + 1-(5'-Phosphoribosyl)-5-amino-4-imidazolecarboxamide (R04559, EC 4.3.2.2). Catalysed by adenylosuccinate lyase: PX52LOC_07262.
Step 10: 1-(5'-Phosphoribosyl)-5-amino-4-imidazolecarboxamide => 1-(5'-Phosphoribosyl)-5-formamido-4-imidazolecarboxamide. 10-Formyltetrahydrofolate + 1-(5'-Phosphoribosyl)-5-amino-4-imidazolecarboxamide <=> Tetrahydrofolate + 1-(5'-Phosphoribosyl)-5-formamido-4-imidazolecarboxamide (R04560, EC 2.1.2.3). Catalysed by phosphoribosylaminoimidazolecarboxamide formyltransferase / IMP cyclohydrolase: PX52LOC_07141.
Step 11: 1-(5'-Phosphoribosyl)-5-formamido-4-imidazolecarboxamide <=> IMP. IMP + H2O <=> 1-(5'-Phosphoribosyl)-5-formamido-4-imidazolecarboxamide (R01127, EC 3.5.4.10). Catalysed by phosphoribosylaminoimidazolecarboxamide formyltransferase / IMP cyclohydrolase: PX52LOC_07141.

Reaction sequence 2
Step 1: IMP => Xanthosine 5'-phosphate. IMP + NAD+ + H2O <=> Xanthosine 5'-phosphate + NADH + H+ (R01130, EC 1.1.1.205). Catalysed by IMP dehydrogenase: PX52LOC_03026.
Step 2: Xanthosine 5'-phosphate => GMP. ATP + Xanthosine 5'-phosphate + Ammonia <=> AMP + Diphosphate + GMP (R01230, EC 6.3.5.2). Catalysed by GMP synthase (glutamine-hydrolysing): PX52LOC_01451. Alternatively: ATP + Xanthosine 5'-phosphate + L-Glutamine + H2O <=> AMP + Diphosphate + GMP + L-Glutamate (R01231, EC 6.3.5.2). Catalysed by GMP synthase (glutamine-hydrolysing): PX52LOC_01451.
Step 3: GMP <=> GDP. ATP + GMP <=> ADP + GDP (R00332, EC 2.7.4.8). Catalysed by guanylate kinase: PX52LOC_04229.
Step 4: GDP <=> GTP. ATP + GDP <=> ADP + GTP (R00330, EC 2.7.4.6). Catalysed by nucleoside-diphosphate kinase: PX52LOC_01058.

Reaction sequence 3
Step 1: IMP => N6-(1,2-Dicarboxyethyl)-AMP. GTP + IMP + L-Aspartate <=> GDP + Orthophosphate + N6-(1,2-Dicarboxyethyl)-AMP (R01135, EC 6.3.4.4). Catalysed by adenylosuccinate synthase: PX52LOC_05467.
Step 2: N6-(1,2-Dicarboxyethyl)-AMP => AMP. N6-(1,2-Dicarboxyethyl)-AMP <=> Fumarate + AMP (R01083, EC 4.3.2.2). Catalysed by adenylosuccinate lyase: PX52LOC_07262.
Step 3: AMP <=> ADP. ATP + AMP <=> 2 ADP (R00127, EC 2.7.4.3). Catalysed by adenylate kinase: PX52LOC_02121.
Step 4: ADP <=> ATP. ATP + NDP <=> ADP + Nucleoside triphosphate (R00331, EC 2.7.4.6). Catalysed by nucleoside-diphosphate kinase: PX52LOC_01058.

Reaction sequence 4
Step 1: ADP => dADP. dADP + Thioredoxin disulfide + H2O <=> Thioredoxin + ADP (R02017, EC 1.17.4.1). Catalysed by ribonucleoside-diphosphate reductase alpha chain: PX52LOC_04037, PX52LOC_06273; ribonucleoside-diphosphate reductase beta chain: PX52LOC_06272.
Step 2: dADP <=> dATP. ATP + dADP <=> ADP + dATP (R01137, EC 2.7.4.6). Catalysed by nucleoside-diphosphate kinase: PX52LOC_01058.
Step 3: New starting compound: GDP => dGDP. dGDP + Thioredoxin disulfide + H2O <=> GDP + Thioredoxin (R02019, EC 1.17.4.1). Catalysed by ribonucleoside-diphosphate reductase alpha chain: PX52LOC_04037, PX52LOC_06273; ribonucleoside-diphosphate reductase beta chain: PX52LOC_06272.
Step 4: dGDP <=> dGTP. ATP + dGDP <=> ADP + dGTP (R01857, EC 2.7.4.6). Catalysed by nucleoside-diphosphate kinase: PX52LOC_01058.
Step 5: New starting compound: CDP => dCDP. dCDP + Thioredoxin disulfide + H2O <=> Thioredoxin + CDP (R02024, EC 1.17.4.1). Catalysed by ribonucleoside-diphosphate reductase alpha chain: PX52LOC_04037, PX52LOC_06273; ribonucleoside-diphosphate reductase beta chain: PX52LOC_06272.
Step 6: dCDP => dCTP. ATP + dCDP <=> ADP + dCTP (R02326, EC 2.7.4.6). Catalysed by nucleoside-diphosphate kinase: PX52LOC_01058.
Step 7: New starting compound: UDP => dUDP. dUDP + Thioredoxin disulfide + H2O <=> Thioredoxin + UDP (R02018, EC 1.17.4.1). Catalysed by ribonucleoside-diphosphate reductase alpha chain: PX52LOC_04037, PX52LOC_06273; ribonucleoside-diphosphate reductase beta chain: PX52LOC_06272.
Step 8: dUDP => dUTP. ATP + dUDP <=> ADP + dUTP (R02331, EC 2.7.4.6). Catalysed by nucleoside-diphosphate kinase: PX52LOC_01058.

Reaction sequence 5 (genes listed for only part of it)
Step 1: AMP => IMP. Reaction R00181. No gene is listed for this step.
Step 2: IMP => Inosine. IMP + H2O <=> Inosine + Orthophosphate (R01126, EC 3.1.3.5). Catalysed by 5'-nucleotidase: PX52LOC_02459; 5'/3'-nucleotidase: PX52LOC_02977.
Step 3: From the substrate of step 1: AMP => Adenosine. AMP + H2O <=> Adenosine + Orthophosphate (R00183, EC 3.1.3.5). Catalysed by 5'-nucleotidase: PX52LOC_02459; 5'/3'-nucleotidase: PX52LOC_02977.
Step 4: Adenosine => Inosine. Reaction R01560. No gene is listed for this step.
Step 5: Inosine <=> Hypoxanthine. Inosine + Orthophosphate <=> Hypoxanthine + alpha-D-Ribose 1-phosphate (R01863, EC 2.4.2.1). Catalysed by purine-nucleoside phosphorylase: PX52LOC_03116, PX52LOC_08107.
Step 6: Hypoxanthine => Xanthine. Hypoxanthine + NAD+ + H2O <=> Xanthine + NADH + H+ (R01768, EC 1.17.1.4). Catalysed by xanthine dehydrogenase YagR molybdenum-binding subunit: yagR (PX52LOC_07769); xanthine dehydrogenase YagS FAD-binding subunit: yagS (PX52LOC_07768); xanthine dehydrogenase YagT iron-sulfur-binding subunit: yagT (PX52LOC_07767).
Step 7: Xanthine => Urate. Xanthine + NAD+ + H2O <=> Urate + NADH + H+ (R02103, EC 1.17.1.4). Catalysed by xanthine dehydrogenase YagR molybdenum-binding subunit: yagR; xanthine dehydrogenase YagS FAD-binding subunit: yagS; xanthine dehydrogenase YagT iron-sulfur-binding subunit: yagT.

Reaction sequence 6 (genes listed for only part of it)
Step 1: GMP => Guanosine. GMP + H2O <=> Guanosine + Orthophosphate (R01227, EC 3.1.3.5). Catalysed by 5'-nucleotidase: PX52LOC_02459; 5'/3'-nucleotidase: PX52LOC_02977.
Step 2: Guanosine <=> Guanine. Guanosine + Orthophosphate <=> Guanine + alpha-D-Ribose 1-phosphate (R02147, EC 2.4.2.1). Catalysed by purine-nucleoside phosphorylase: PX52LOC_03116, PX52LOC_08107.
Step 3: Guanine => Xanthine. Reaction R01676. No gene is listed for this step.
Step 4: Xanthine => Urate. Reaction R02103 (yagR, yagS, yagT), as in step 7 of reaction sequence 5.

Further reactions
- D-Ribose 5-phosphate => 5-Phospho-alpha-D-ribose 1-diphosphate. ATP + D-Ribose 5-phosphate <=> AMP + 5-Phospho-alpha-D-ribose 1-diphosphate (R01049, EC 2.7.6.1). Catalysed by ribose-phosphate pyrophosphokinase: PX52LOC_03466.
- 1-(5'-Phosphoribosyl)-5-amino-4-imidazolecarboxamide <=> 5-Amino-4-imidazolecarboxyamide. 1-(5'-Phosphoribosyl)-5-amino-4-imidazolecarboxamide + Diphosphate <=> 5-Amino-4-imidazolecarboxyamide + 5-Phospho-alpha-D-ribose 1-diphosphate (R04378, EC 2.4.2.7). Catalysed by adenine phosphoribosyltransferase: PX52LOC_02067.
- Hypoxanthine => IMP. IMP + Diphosphate <=> Hypoxanthine + 5-Phospho-alpha-D-ribose 1-diphosphate (R01132, EC 2.4.2.8). Catalysed by hypoxanthine phosphoribosyltransferase: hpt (PX52LOC_05994).
- Adenine <=> Deoxyadenosine. Deoxyadenosine + Orthophosphate <=> Adenine + 2-Deoxy-D-ribose 1-phosphate (R02557, EC 2.4.2.1). Catalysed by purine-nucleoside phosphorylase: PX52LOC_03116, PX52LOC_08107.
- dAMP <=> dADP. ATP + dAMP <=> ADP + dADP (R01547, EC 2.7.4.3). Catalysed by adenylate kinase: PX52LOC_02121.
- dAMP <=> Deoxyadenosine. dAMP + H2O <=> Deoxyadenosine + Orthophosphate (R02088, EC 3.1.3.5). Catalysed by 5'-nucleotidase: PX52LOC_02459; 5'/3'-nucleotidase: PX52LOC_02977.
- Deoxyinosine <=> Hypoxanthine. Deoxyinosine + Orthophosphate <=> Hypoxanthine + 2-Deoxy-D-ribose 1-phosphate (R02748, EC 2.4.2.1). Catalysed by purine-nucleoside phosphorylase: PX52LOC_03116, PX52LOC_08107.
- AMP <=> Adenine. AMP + Diphosphate <=> Adenine + 5-Phospho-alpha-D-ribose 1-diphosphate (R00190, EC 2.4.2.7). Catalysed by adenine phosphoribosyltransferase: PX52LOC_02067.
- Adenosine <=> Adenine. Adenosine + Orthophosphate <=> Adenine + alpha-D-Ribose 1-phosphate (R01561, EC 2.4.2.1). Catalysed by purine-nucleoside phosphorylase: PX52LOC_03116, PX52LOC_08107.
- Xanthine => Xanthosine 5'-phosphate. Xanthosine 5'-phosphate + Diphosphate <=> Xanthine + 5-Phospho-alpha-D-ribose 1-diphosphate (R02142, EC 2.4.2.8). Catalysed by hypoxanthine phosphoribosyltransferase: hpt.
- Xanthosine 5'-phosphate => Xanthosine. Xanthosine 5'-phosphate + H2O <=> Xanthosine + Orthophosphate (R02719, EC 3.1.3.5). Catalysed by 5'-nucleotidase: PX52LOC_02459; 5'/3'-nucleotidase: PX52LOC_02977.
- Xanthosine <=> Xanthine. Xanthosine + Orthophosphate <=> Xanthine + alpha-D-Ribose 1-phosphate (R02297, EC 2.4.2.1). Catalysed by purine-nucleoside phosphorylase: PX52LOC_03116, PX52LOC_08107.
- ADP => P1,P4-Bis(5'-adenosyl)tetraphosphate. ADP + ATP <=> Orthophosphate + P1,P4-Bis(5'-adenosyl)tetraphosphate (R00126, EC 2.7.7.53). Catalysed by ATP adenylyltransferase: PX52LOC_06787.
- ATP => 3',5'-Cyclic AMP. ATP <=> 3',5'-Cyclic AMP + Diphosphate (R00089, EC 4.6.1.1). Catalysed by adenylate cyclase: PX52LOC_00269, PX52LOC_00679, PX52LOC_01798, PX52LOC_02297, PX52LOC_08204; adenylate cyclase, class 2: PX52LOC_00458.
- 3',5'-Cyclic AMP => AMP. 3',5'-Cyclic AMP + H2O <=> AMP (R00191, EC 3.1.4.53). Catalysed by 3',5'-cyclic-AMP phosphodiesterase: cpdA_1 (PX52LOC_04485).
- Guanine => GMP. GMP + Diphosphate <=> Guanine + 5-Phospho-alpha-D-ribose 1-diphosphate (R01229, EC 2.4.2.8). Catalysed by hypoxanthine phosphoribosyltransferase: hpt.
- dGTP => dGMP. dGTP + H2O <=> dGMP + Diphosphate (R01855, EC 3.6.1.-). Catalysed by XTP/dITP diphosphohydrolase: rdgB (PX52LOC_01494).
- dGMP <=> Deoxyguanosine. dGMP + H2O <=> Deoxyguanosine + Orthophosphate (R01968, EC 3.1.3.5). Catalysed by 5'-nucleotidase: PX52LOC_02459; 5'/3'-nucleotidase: PX52LOC_02977.
- dGMP <=> dGDP. ATP + dGMP <=> ADP + dGDP (R02090, EC 2.7.4.8). Catalysed by guanylate kinase: PX52LOC_04229.
- N6-Succino-2-amino-2'-deoxyadenylate => dZMP. N6-Succino-2-amino-2'-deoxyadenylate <=> dZMP + Fumarate (R12851, EC 4.3.2.2). Catalysed by adenylosuccinate lyase: PX52LOC_07262.
- dZMP => dZDP. dZMP + ATP <=> dZDP + ADP (R12852, EC 2.7.4.8). Catalysed by guanylate kinase: PX52LOC_04229.
- dZDP => dZTP. dZDP + ATP <=> dZTP + ADP (R12853, EC 2.7.4.6). Catalysed by nucleoside-diphosphate kinase: PX52LOC_01058.
- Deoxyguanosine <=> Guanine. Deoxyguanosine + Orthophosphate <=> Guanine + 2-Deoxy-D-ribose 1-phosphate (R01969, EC 2.4.2.1). Catalysed by purine-nucleoside phosphorylase: PX52LOC_03116, PX52LOC_08107.
- dGTP => Deoxyguanosine. dGTP + H2O <=> Deoxyguanosine + Triphosphate (R01856, EC 3.1.5.1). Catalysed by dGTPase: PX52LOC_06786.
- GTP => 3',5'-Cyclic GMP. GTP <=> 3',5'-Cyclic GMP + Diphosphate (R00434, EC 4.6.1.1). Catalysed by adenylate cyclase: PX52LOC_00269, PX52LOC_00679, PX52LOC_01798, PX52LOC_02297, PX52LOC_08204; adenylate cyclase, class 2: PX52LOC_00458.
- IDP <=> ITP. ATP + IDP <=> ADP + ITP (R00722, EC 2.7.4.6). Catalysed by nucleoside-diphosphate kinase: PX52LOC_01058.
- ITP => IMP. ITP + H2O <=> IMP + Diphosphate (R00720, EC 3.6.1.66). Catalysed by XTP/dITP diphosphohydrolase: rdgB.
- ADP-ribose => D-Ribose 5-phosphate. ADP-ribose + H2O <=> AMP + D-Ribose 5-phosphate (R01054, EC 3.6.1.13, 3.6.1.-). Catalysed by ADP-ribose diphosphatase: PX52LOC_05997.
- alpha-D-Ribose 1-phosphate <=> D-Ribose 5-phosphate (R01057, EC 5.4.2.2). Catalysed by phosphoglucomutase: PX52LOC_04148.
- XTP => Xanthosine 5'-phosphate. XTP + H2O <=> Xanthosine 5'-phosphate + Diphosphate (R02720, EC 3.6.1.66). Catalysed by XTP/dITP diphosphohydrolase: rdgB.
- dIDP <=> dITP. ATP + dIDP <=> ADP + dITP (R03530, EC 2.7.4.6). Catalysed by nucleoside-diphosphate kinase: PX52LOC_01058.
- dITP => 2'-Deoxyinosine 5'-phosphate. dITP + H2O <=> 2'-Deoxyinosine 5'-phosphate + Diphosphate (R03531, EC 3.6.1.66). Catalysed by XTP/dITP diphosphohydrolase: rdgB.
- 3'-AMP => Adenosine. 3'-AMP + H2O <=> Adenosine + Orthophosphate (R01562, EC 3.1.3.6). Catalysed by 5'/3'-nucleotidase: PX52LOC_02977.
- Guanosine 3'-phosphate => Guanosine. Guanosine 3'-phosphate + H2O <=> Guanosine + Orthophosphate (R02148, EC 3.1.3.6). Catalysed by 5'/3'-nucleotidase: PX52LOC_02977.
- Sulfate => Adenylyl sulfate. ATP + Sulfate <=> Diphosphate + Adenylyl sulfate (R00529, EC 2.7.7.4). Catalysed by bifunctional enzyme CysN/CysC: PX52LOC_01566; sulfate adenylyltransferase subunit 2: PX52LOC_01565.
- Adenylyl sulfate => 3'-Phosphoadenylyl sulfate. ATP + Adenylyl sulfate <=> ADP + 3'-Phosphoadenylyl sulfate (R00509, EC 2.7.1.25). Catalysed by adenylylsulfate kinase: PX52LOC_05048; bifunctional enzyme CysN/CysC: PX52LOC_01566.
- Adenylyl sulfate => P1,P4-Bis(5'-adenosyl)tetraphosphate. Adenylyl sulfate + ATP <=> Sulfate + P1,P4-Bis(5'-adenosyl)tetraphosphate (R01618, EC 2.7.7.53). Catalysed by ATP adenylyltransferase: PX52LOC_06787.

Compounds on the reference map, across all species
ATP; ADP; CO2; Ammonia; AMP; GDP; Glycine; DNA; GTP; RNA; Glyoxylate; 3'-Phosphoadenylyl sulfate; Adenosine 3',5'-bisphosphate; Sulfate; L-Glutamine; ITP; Urea; IDP; D-Ribose 5-phosphate; 5-Phospho-alpha-D-ribose 1-diphosphate; IMP; dATP; GMP; Adenine; Carbamoyl phosphate; dADP; Oxalate; Adenosine; Adenylyl sulfate; Guanine; Hypoxanthine; dGTP; HCO3-; Inosine; ADP-ribose; Deoxyguanosine; dAMP; dGDP; dGMP; Urate; Xanthine; Guanosine; Allantoate; Deoxyadenosine; 3',5'-Cyclic AMP; (S)-Ureidoglycolate; alpha-D-Ribose 1-phosphate; Xanthosine 5'-phosphate; XTP; Oxalureate; 3',5'-Cyclic GMP; Guanosine 3',5'-bis(diphosphate); P1,P4-Bis(5'-adenosyl)tetraphosphate; P1,P4-Bis(5'-guanosyl) tetraphosphate; dIDP; dITP; 3'-AMP; Oxamate; Xanthosine; (S)-Ureidoglycine; (R)(-)-Allantoin; (S)-Allantoin; 2',3'-Cyclic AMP; N-Formiminoglycine; 5-Phosphoribosylamine; Aminoimidazole ribotide; Adenosine tetraphosphate; Inosine 5'-tetraphosphate; N6-(1,2-Dicarboxyethyl)-AMP; 5'-Phosphoribosylglycinamide; 5-Amino-4-imidazolecarboxyamide; 5'-Phosphoribosyl-N-formylglycinamide; P1,P4-Bis(5'-xanthosyl) tetraphosphate; Guanosine 3'-diphosphate 5'-triphosphate; 2-(Formamido)-N1-(5'-phosphoribosyl)acetamidine; 1-(5'-Phosphoribosyl)-5-amino-4-imidazolecarboxamide; 1-(5'-Phosphoribosyl)-5-formamido-4-imidazolecarboxamide; 1-(5-Phospho-D-ribosyl)-5-amino-4-imidazolecarboxylate; 1-(5'-Phosphoribosyl)-5-amino-4-(N-succinocarboxamide)-imidazole; 5-Aminoimidazole; Deoxyinosine; Urate-3-ribonucleoside; 5-Ureido-4-imidazole carboxylate; 5-Amino-4-imidazole carboxylate; Acetyl adenylate; Guanosine 3'-phosphate; 2',3'-Cyclic GMP; Imidazolone; 2'-Deoxyinosine 5'-phosphate; P1,P3-Bis(5'-adenosyl) triphosphate; 5'-Benzoylphosphoadenosine; 5'-Butyrylphosphoinosine; 5-Hydroxyisourate; 5-Hydroxy-2-oxo-4-ureido-2,5-dihydro-1H-imidazole-5-carboxylate; 5-Carboxyamino-1-(5-phospho-D-ribosyl)imidazole; N6-Succino-2-amino-2'-deoxyadenylate; dZMP; dZDP; dZTP; 8-Hydroxyadenine; 2,8-Dihydroxyadenine

The pathway described above: Purine metabolism - Limnoglobus roseus
KEGG pathway lrs00230
Class: Metabolism > Nucleotide metabolism

Modules complete in this genome
- De novo purine biosynthesis, PRPP + glutamine => IMP (M00048)
- Adenine ribonucleotide biosynthesis, IMP => ADP,ATP (M00049)
- Guanine ribonucleotide biosynthesis, IMP => GDP,GTP (M00050)
- Deoxyribonucleotide biosynthesis, ADP/GDP/CDP/UDP => dATP/dGTP/dCTP/dUTP (M00053)
- PRPP biosynthesis, ribose-5P => PRPP (M00005)

Related pathways
- Pentose phosphate pathway; Arginine biosynthesis; Alanine, aspartate and glutamate metabolism; Glycine, serine and threonine metabolism; Histidine metabolism; Glyoxylate and dicarboxylate metabolism; Thiamine metabolism; Riboflavin metabolism; Folate biosynthesis
